DNA replication in Anaeromyxobacter dehalogenans 2CP-1

Class: Genetic information processing. Proteins placed by automatic annotation (unreviewed entries).

Member: ribonucleoside-diphosphate reductase (EC 1.17.4.1). Genes: A2cp1_1471 (B8JHB3)
  a 2'-deoxyribonucleoside 5'-diphosphate + [thioredoxin]-disulfide + H2O = a ribonucleoside 5'-diphosphate + [thioredoxin]-dithiol [RHEA:23252]
